Pentose phosphate pathway in Paenibacillus xylanilyticus

Class: Carbohydrate degradation. Proteins placed by automatic annotation (unreviewed entries).

Sub-pathway: D-ribose 5-phosphate from D-ribulose 5-phosphate (non-oxidative stage)
Step 1 of 1: ribose-5-phosphate isomerase (EC 5.3.1.6). Genes: rpiA (HP552_14480, A0A7Y6BWY9)
  aldehydo-D-ribose 5-phosphate = D-ribulose 5-phosphate [RHEA:14657]

Sub-pathway: D-glyceraldehyde 3-phosphate and beta-D-fructose 6-phosphate from D-ribose 5-phosphate and D-xylulose 5-phosphate (non-oxidative stage)
Step 2 of 3: transaldolase (EC 2.2.1.2). Genes: fsa (HP552_30620, A0A7Y6C2U3), fsa (HP552_30905, A0A7Y6EZD0)
  D-sedoheptulose 7-phosphate + D-glyceraldehyde 3-phosphate = D-erythrose 4-phosphate + beta-D-fructose 6-phosphate [RHEA:17053]

Sub-pathway: D-ribulose 5-phosphate from D-glucose 6-phosphate (oxidative stage)
Step 1 of 3: glucose-6-phosphate dehydrogenase (NADP(+)) (EC 1.1.1.49); glucose-6-phosphate dehydrogenase [NAD(P)(+)] (EC 1.1.1.363). Genes: zwf (HP552_30625, A0A7Y6C2V4), zwf (HP552_30895, A0A7Y6EWR8), zwf (HP552_30840, A0A7Y6EY60)
  D-glucose 6-phosphate + NADP(+) = 6-phospho-D-glucono-1,5-lactone + NADPH + H(+) [RHEA:15841]
Step 3 of 3: phosphogluconate dehydrogenase (NADP(+)-dependent, decarboxylating) (EC 1.1.1.44). Genes: gndA (HP552_12165, A0A7Y6BVZ1), gndA (HP552_30615, A0A7Y6C2R7)
  6-phospho-D-gluconate + NADP(+) = D-ribulose 5-phosphate + CO2 + NADPH [RHEA:10116]
